Quorum sensing - Parageobacillus caldoxylosilyticus
KEGG pathway pcal02024
Organism: Parageobacillus caldoxylosilyticus (Prokaryotes > Bacteria > Bacilli > Parageobacillus)
The steps and any description are KEGG's general ones. This genome's genes are matched to them by orthology.
Class: Cellular Processes > Cellular community - prokaryotes

Interactions and regulation (reference wiring, genes placed by orthology):
  luxS is linked to R-THMF (relation type not given).
  comX is linked to comP_2 via ComX pheromone.
  comP_2 activates comA by phosphorylation.
  spo0F activates spo0A by phosphorylation.
  spo0B activates spo0A by phosphorylation.

Genes:
  pabB_2 (BV455_03208): Aminodeoxychorismate synthase component 1 [K01657; EC 4.1.3.27]
  lcfB_4 (BV455_00844): Long-chain-fatty-acid--CoA ligase [K01897; EC 6.2.1.3]
  lcfB_5 (BV455_01088): Long-chain-fatty-acid--CoA ligase [K01897; EC 6.2.1.3]
  lcfB_6 (BV455_02552): Long-chain-fatty-acid--CoA ligase [K01897; EC 6.2.1.3]
  fadD (BV455_02647): Long-chain-fatty-acid--CoA ligase [K01897; EC 6.2.1.3]
  lcfB_7 (BV455_03305): Long-chain-fatty-acid--CoA ligase [K01897; EC 6.2.1.3]
  cysA (BV455_00012): branched-chain amino acid transport system ATP-binding protein [K01995]
  lptB_2 (BV455_02292): branched-chain amino acid transport system ATP-binding protein [K01995]
  lptB_3 (BV455_02335): branched-chain amino acid transport system ATP-binding protein [K01995]
  lptB_5 (BV455_03968): branched-chain amino acid transport system ATP-binding protein [K01995]
  livF_1 (BV455_00011): branched-chain amino acid transport system ATP-binding protein [K01996]
  livF_2 (BV455_02293): branched-chain amino acid transport system ATP-binding protein [K01996]
  livF_3 (BV455_02336): branched-chain amino acid transport system ATP-binding protein [K01996]
  livF_5 (BV455_03967): branched-chain amino acid transport system ATP-binding protein [K01996]
  livH_1 (BV455_00014): branched-chain amino acid transport system permease protein [K01997]
  livH_3 (BV455_02290): branched-chain amino acid transport system permease protein [K01997]
  livH_4 (BV455_02333): branched-chain amino acid transport system permease protein [K01997]
  livH_7 (BV455_03970): branched-chain amino acid transport system permease protein [K01997]
  BV455_00013: leucine/isoleucine/valine transporter permease subunit [K01998]
  livK_1 (BV455_00010): branched-chain amino acid transport system substrate-binding protein [K01999]
  braC_1 (BV455_02289): branched-chain amino acid transport system substrate-binding protein [K01999]
  braC_2 (BV455_02332): branched-chain amino acid transport system substrate-binding protein [K01999]
  livK_2 (BV455_03966): branched-chain amino acid transport system substrate-binding protein [K01999]
  oppD_1 (BV455_00486): peptide/nickel transport system ATP-binding protein [K02031]
  oppD_3 (BV455_01274): peptide/nickel transport system ATP-binding protein [K02031]
  oppD_4 (BV455_01960): peptide/nickel transport system ATP-binding protein [K02031]
  oppF_1 (BV455_00485): peptide/nickel transport system ATP-binding protein [K02032]
  oppF_3 (BV455_01273): peptide/nickel transport system ATP-binding protein [K02032]
  gsiC_1 (BV455_00484): peptide/nickel transport system permease protein [K02033]
  dppB_1 (BV455_01271): peptide/nickel transport system permease protein [K02033]
  gsiC_2 (BV455_01957): peptide/nickel transport system permease protein [K02033]
  dppC_1 (BV455_00483): peptide/nickel transport system permease protein [K02034]
  gsiD_1 (BV455_01270): peptide/nickel transport system permease protein [K02034]
  gsiD_2 (BV455_01958): peptide/nickel transport system permease protein [K02034]
  appA (BV455_00482): peptide/nickel transport system substrate-binding protein [K02035]
  hbpA (BV455_01272): peptide/nickel transport system substrate-binding protein [K02035]
  gsiB (BV455_01959): peptide/nickel transport system substrate-binding protein [K02035]
  potA_3 (BV455_03893): putative spermidine/putrescine transport system ATP-binding protein [K02052]
  phnV_2 (BV455_03891): putative spermidine/putrescine transport system permease protein [K02053]
  potH (BV455_03892): putative spermidine/putrescine transport system permease protein [K02054]
  futA1 (BV455_03894): putative spermidine/putrescine transport system substrate-binding protein [K02055]
  comK (BV455_01077): competence protein ComK [K02250]
  sdsA (BV455_01445): competence protein ComQ [K02251]
  comX (BV455_01444): competence protein ComX [K02253]
  spo0F (BV455_01908): two-component system, response regulator, stage 0 sporulation protein F [K02490]
  BV455_02116: preprotein translocase subunit SecA [K03070; EC 7.4.2.8]
  BV455_02162: preprotein translocase subunit SecA [K03070; EC 7.4.2.8]
  ffh (BV455_00677): Signal recognition particle protein [K03106; EC 3.6.5.4]
  ftsY (BV455_00679): fused signal recognition particle receptor [K03110]
  BV455_02757: preprotein translocase subunit YajC [K03210]
  misCA_1 (BV455_01787): YidC/Oxa1 family membrane protein insertase [K03217]
  misCA_2 (BV455_03691): YidC/Oxa1 family membrane protein insertase [K03217]
  hfq (BV455_00539): host factor-I protein [K03666]
  spo0B (BV455_02735): stage 0 sporulation protein B (sporulation initiation phosphotransferase) [K06375; EC 2.7.-.-]
  luxS (BV455_02471): S-ribosylhomocysteine lyase [K07173; EC 4.4.1.21]
  comP_2 (BV455_01443): Sensor histidine kinase ComP [K07680; EC 2.7.13.3]
  comA (BV455_01440): two-component system, NarL family, competent response regulator ComA [K07691]
  degU_2 (BV455_02122): two-component system, NarL family, response regulator DegU [K07692]
  spo0A (BV455_03037): two-component system, response regulator, stage 0 sporulation protein A [K07699]
  BV455_00002: hypothetical protein [K09936]
  oppF_2 (BV455_00985): oligopeptide transport system ATP-binding protein [K10823]
  oppF_5 (BV455_03629): oligopeptide transport system ATP-binding protein [K10823]
  ribD (BV455_03110): Riboflavin biosynthesis protein RibD [K11752; EC 3.5.4.26, 1.1.1.193]
  oppA (BV455_00989): oligopeptide transport system substrate-binding protein [K15580]
  dppE (BV455_03630): oligopeptide transport system substrate-binding protein [K15580]
  oppB (BV455_00988): oligopeptide transport system permease protein [K15581]
  dppB_2 (BV455_03626): oligopeptide transport system permease protein [K15581]
  oppC (BV455_00987): oligopeptide transport system permease protein [K15582]
  dppC_2 (BV455_03627): oligopeptide transport system permease protein [K15582]
  oppD_2 (BV455_00986): oligopeptide transport system ATP-binding protein [K15583]
  oppD_5 (BV455_03628): oligopeptide transport system ATP-binding protein [K15583]
  gadC (BV455_03426): glutamate:GABA antiporter [K20265]
